AGORA2 Shuttleworthia satelles DSM 14600: Pyrimidine synthesis
Organism: Shuttleworthia satelles DSM 14600
12 reactions and 16 genes.

1. Carbamoyl-Phosphate Synthase (Glutamine-Hydrolysing) (CBPS), EC 6.3.5.5
   2 ATP + L-glutamine + H2O + Bicarbonate => 2 ADP + Carbamoyl phosphate + L-glutamate + 2 H+ + phosphate  (cytosol)
   Genes: GCWU000342_RS03720 and GCWU000342_RS03725

2. aspartate carbamoyltransferase (ASPCT), EC 2.1.3.2
   L-aspartate + Carbamoyl phosphate => N-Carbamoyl-L-aspartate + H+ + phosphate  (cytosol)
   Genes: GCWU000342_RS02460 or GCWU000342_RS02455

3. Dihydroorotase (DHORTS), EC 3.5.2.3
   (S)-dihydroorotate + H2O <=> N-Carbamoyl-L-aspartate + H+  (cytosol)
   Genes: GCWU000342_RS00445

4. CTP Synthase (Glutamine) (CTPS2), EC 6.3.4.2
   ATP + L-glutamine + H2O + UTP => ADP + CTP + L-glutamate + 2 H+ + phosphate  (cytosol)
   Genes: GCWU000342_RS00100

5. dihydoorotic acid dehydrogenase (quinone8) (DHORD2), EC 1.3.5.2
   (S)-dihydroorotate + Ubiquinone-8 => Orotate + Ubiquinol-8  (cytosol)
   Genes: GCWU000342_RS05885 and GCWU000342_RS05890

6. Orotidine-5-phosphate pyrophosphate phosphoribosyltransferase (OROTPT), EC 2.4.2.10
   Orotate + 5-Phospho-alpha-D-ribose 1-diphosphate => Orotidine 5-phosphate + Diphosphate  (cytosol)
   Genes: GCWU000342_RS05880

7. Orotidine-5-Phosphate Decarboxylase (OMPDC), EC 4.1.1.23
   H+ + Orotidine 5-phosphate => CO2 + UMP  (cytosol)
   Genes: GCWU000342_RS05895

8. dihydroorotic acid (menaquinone-8) (DHORD5), EC 1.3.5.2
   (S)-dihydroorotate + Menaquinone 8 => Menaquinol 8 + Orotate  (cytosol)
   Genes: GCWU000342_RS05885 and GCWU000342_RS05890

9. Uridine Kinase (ATP:Uridine) (URIK1), EC 2.7.1.213, 2.7.1.48
   ATP + Uridine => ADP + H+ + UMP  (cytosol)
   Genes: GCWU000342_RS02100

10. uridine kinase (GTP:Uridine) (URIK2), EC 2.7.1.48
   GTP + Uridine => GDP + H+ + UMP  (cytosol)
   Genes: GCWU000342_RS02100

11. uridine kinase (ITP:Uridine) (URIK3), EC 2.7.1.48
   ITP(3-) + Uridine => H+ + IDP(3-) + UMP  (cytosol)
   Genes: GCWU000342_RS02100

12. yUMP synthetase (YUMPS), EC 4.2.1.70
   alpha-D-Ribose 5-phosphate + uracil <=> H2O + Pseudouridine 5-phosphate  (cytosol)
   Genes: ((GCWU000342_RS09775 or GCWU000342_RS06385) and GCWU000342_RS05235) or (GCWU000342_RS04960 and unknown genes and GCWU000342_RS04825)